MapMan bin: Carbohydrate metabolism > sucrose metabolism > degradation > fructose kinase
Species: Amborella trichopoda
Database: MapMan bin assignment (PLAZA 5.0)
Identifier: 3.1.4.4
Parent bin: Carbohydrate metabolism > sucrose metabolism > degradation

Genes assigned to this bin (5):
ATR0691G052, ATR0813G001, ATR0661G263, ATR0564G090, ATR0691G298
